Type IV secretion system in Chamaesiphon minutus PCC 6605

Genome GCF_000317145.1 (Cyanobacteriota); 2 of 18 orthologous groups present.

- VirB4, Type IV secretion system ATPase VirB4 (COG3451): CHA6605_RS06905 (WP_015158777.1, 1034 aa), CHA6605_RS07810 (WP_015158940.1, 942 aa), CHA6605_RS08700 (WP_015159103.1, 943 aa), CHA6605_RS30460 (WP_015329016.1, 899 aa), CHA6605_RS30860 (WP_041550382.1, 929 aa)
- VirD4, Type IV secretion/DNA transfer system ATPase VirD4/TraG/TraD (COG3505): CHA6605_RS06865 (WP_232432212.1, 602 aa), CHA6605_RS07760 (WP_015158930.1, 599 aa), CHA6605_RS08660 (WP_015159095.1, 603 aa), CHA6605_RS30515 (WP_015329026.1, 718 aa), CHA6605_RS30905 (WP_015329106.1, 673 aa)
Not found in this genome: VirB1 (COG6031), VirB2 (COG3838), VirB3 (COG3702), VirB5 (COG6032), VirB6 (COG3704), VirB7 (COG6033), VirB8 (COG3736), VirB9 (COG3504), VirB10 (COG2948), VirB11 (COG0630), VirD2 (COG3843), VirJ (COG3946), TraF (COG4959), TrbD (COG5268), TrbF (COG3701), TrbL (COG3846)
